Organism: Chloropsis cyanopogon. Proteins placed by automatic annotation (unreviewed entries).

Member: palmitoyl-CoA hydrolase (EC 3.1.2.2). Genes: Acot11 (CHLCYA_R05685, A0A852APT0)
  hexadecanoyl-CoA + H2O = hexadecanoate + CoA + H(+) [RHEA:16645]
  tetradecanoyl-CoA + H2O = tetradecanoate + CoA + H(+) [RHEA:40119]
  dodecanoyl-CoA + H2O = dodecanoate + CoA + H(+) [RHEA:30135]
  butanoyl-CoA + H2O = butanoate + CoA + H(+) [RHEA:40111]
Other members. Genes: Tmem189 (CHLCYA_R00449, A0A852B7S6)

Pathway: fatty acid metabolism (lipid metabolism) in Chloropsis cyanopogon.
